One subsystem of 2838947.3 (emmamglass/ProbioticsAndWomensHealth), a genome-scale metabolic model of Enterobacter quasimori: 3 reactions and 19 genes.
The model file names no subsystems; reactions are grouped by the subsystem or pathway that their identifiers have in BiGG, VMH, KEGG or MetaCyc, so a group may be only a fragment of its pathway.
Gene identifiers with a prefix, such as hyj:FHG12_14390, appear to be sequence matches in KEGG and can belong to other species.

reaction | equation | compartment | EC | gene rule | PMID
rxn07573 | 3-Oxostearoyl-CoA + NADPH + H+ <=> 3-Hydroxystearoyl-CoA + NADP | cytosol | 1.1.1.- | hyj:FHG12_14390 or sof:NCTC11214_00598 or pig:EGT29_25455 or pjd:Pjdr2_1692 or kur:ASO14_2273 or mthi:C7M52_02640 or eel:EUBELI_20280 or brw:GOP56_10450 or for:FORMB_24570 or eclx:LI66_21390 or naf:GQ61_03130 or smaf:D781_1374 or pib:BBD41_15300 or echg:FY206_09930 or pib:BBD41_26560 or esh:C1N69_05905 or nob:CW736_11850 | -
rxn07725 | (6Z,9Z,12Z,15Z,18Z,21Z)-3-Hydroxytetracosahexa-6,9,12,15,18,21- enoyl-CoA <=> (2E,6Z,9Z,12Z,15Z,18Z,21Z)-Tetracosahepta-2,6,9,12,15,18,21-enoyl- CoA + H2O | cytosol | 4.2.1.- | ern:BFV67_21090 or lni:CWR52_19290 | -
rxn07741 | (6Z,9Z,12Z,15Z,18Z)-3-Hydroxytetracosapenta-6,9,12,15,18-enoyl-CoA <=> (2E,6Z,9Z,12Z,15Z,18Z)-Tetracosahexa-2,6,9,12,15,18-enoyl-CoA + H2O | cytosol | 4.2.1.- | ern:BFV67_21090 or lni:CWR52_19290 | -

Subsystem: Biosynthesis of unsaturated fatty acids